Organism: Saccharopolyspora shandongensis. Proteins placed by automatic annotation (unreviewed entries).

Sub-pathway: acetyl-CoA from acetate
Step 1 of 2: acetate kinase (EC 2.7.2.1). Genes: ackA (SAMN05216215_100917, A0A1H3A7R3)
  acetate + ATP = acetyl phosphate + ADP [RHEA:11352]

Pathway: acetyl-CoA biosynthesis (metabolic intermediate biosynthesis) in Saccharopolyspora shandongensis.
